Organism: Aquamicrobium lusatiense. Proteins placed by automatic annotation (unreviewed entries).

Member: aldose 1-epimerase (EC 5.1.3.3). Genes: HNR59_003717 (A0A7W9S781)
  alpha-D-glucose = beta-D-glucose [RHEA:10264]

Pathway: hexose metabolism (carbohydrate metabolism) in Aquamicrobium lusatiense.
